MapMan bin: External stimuli response > drought > stomatal closure signalling > histone methylase (CAU1/PRMT5)
Species: Chara braunii
Database: MapMan bin assignment (PLAZA 5.0)
Identifier: 26.5.1.1
Parent bin: External stimuli response > drought > stomatal closure signalling

Genes assigned to this bin (1):
- CBR_g50848
